D-alanine biosynthesis in Hypericibacter terrae

Class: Amino-acid biosynthesis. Proteins placed by automatic annotation (unreviewed entries).

Sub-pathway: D-alanine from L-alanine
Step 1 of 1: alanine racemase (EC 5.1.1.1). Genes: alr (FRZ44_15690, A0A5J6MND3)
  L-alanine = D-alanine [RHEA:20249]
